MapMan bin: RNA processing > RNA modification > tRNA methylation > TRM8-TRM82 tRNA guanosine-methyltransferase complex > component TRM8
Species: Triticum dicoccoides
Database: MapMan bin assignment (PLAZA 5.0)
Identifier: 16.5.7.3.1
Parent bin: RNA processing > RNA modification > tRNA methylation > TRM8-TRM82 tRNA guanosine-methyltransferase complex

Genes assigned to this bin (3):
- TRIDC4BG032150
- TRIDC7BG014610
- TRIDC7AG024020
